L-methionine biosynthesis via de novo pathway in Leptothrix cholodnii SP-6

Class: Amino-acid biosynthesis. Proteins placed by automatic annotation (unreviewed entries).

Sub-pathway: L-homocysteine from O-succinyl-L-homoserine
Step 1 of 1. Genes: metZ (Lcho_1689, B1XY55)
  O-succinyl-L-homoserine + hydrogen sulfide = L-homocysteine + succinate [RHEA:27826]

Sub-pathway: L-homoserine from L-aspartate
Step 1 of 3: aspartate kinase (EC 2.7.2.4). Genes: Lcho_1674 (B1XY40)
  L-aspartate + ATP = 4-phospho-L-aspartate + ADP [RHEA:23776]
Step 2 of 3: aspartate-semialdehyde dehydrogenase (EC 1.2.1.11). Genes: asd (Lcho_1678, B1XY44)
  L-aspartate 4-semialdehyde + phosphate + NADP(+) = 4-phospho-L-aspartate + NADPH + H(+) [RHEA:24284]

Sub-pathway: L-methionine from L-homocysteine (MetH route)
Step 1 of 1: methionine synthase (EC 2.1.1.13). Genes: Lcho_3270 (B1Y1R6)
  (6S)-5-methyl-5,6,7,8-tetrahydrofolate + L-homocysteine = (6S)-5,6,7,8-tetrahydrofolate + L-methionine [RHEA:11172]

Not placed at a step:
Other members. Genes: Lcho_2025 (B1Y1J3)
